Pathway: Sulfur metabolism - Bacillus cytotoxicus
KEGG pathway bcy00920
Organism: Bacillus cytotoxicus (Prokaryotes > Bacteria > Bacilli > Bacillus)
Projected from a reference pathway through KEGG orthologs, so not all of it need apply to this organism.
Class: Metabolism > Energy metabolism

[Cysteine biosynthesis, serine => cysteine (module M00021, complete in this genome)]
1. L-Serine => O-Acetyl-L-serine. L-Serine + Acetyl-CoA <=> O-Acetyl-L-serine + CoA (R00586, EC 2.3.1.30). Catalysed by serine O-acetyltransferase: Bcer98_0083.
2. O-Acetyl-L-serine + Hydrogen sulfide => L-Cysteine. O-Acetyl-L-serine + Hydrogen sulfide <=> L-Cysteine + Acetate (R00897, EC 2.5.1.47). Catalysed by cysteine synthase: Bcer98_0063, Bcer98_1438.

[Assimilatory sulfate reduction, sulfate => H2S (module M00176, partly present)]
1. Sulfate <=> Adenylyl sulfate. ATP + Sulfate <=> Diphosphate + Adenylyl sulfate (R00529, EC 2.7.7.4). Catalysed by sulfate adenylyltransferase: Bcer98_1144.
2. Adenylyl sulfate => 3'-Phosphoadenylyl sulfate. ATP + Adenylyl sulfate <=> ADP + 3'-Phosphoadenylyl sulfate (R00509, EC 2.7.1.25). Catalysed by adenylylsulfate kinase: Bcer98_1145.
3. 3'-Phosphoadenylyl sulfate => Sulfite. Thioredoxin + 3'-Phosphoadenylyl sulfate <=> Thioredoxin disulfide + Sulfite + Adenosine 3',5'-bisphosphate (R02021, EC 1.8.4.8). Catalysed by phosphoadenosine phosphosulfate reductase: Bcer98_1143.
4. Sulfite <=> Hydrogen sulfide. Reaction R00858 or R00859. No gene is listed for this step.

[Further reactions]
  Thiosulfate => Tetrathionate. 2 Thiosulfate + Decylubiquinone <=> Tetrathionate + Decylubiquinol (R07177, EC 1.8.5.2). Catalysed by thiosulfate dehydrogenase (quinone) large subunit: Bcer98_3072.
  3'-Phosphoadenylyl sulfate => Adenylyl sulfate. 3'-Phosphoadenylyl sulfate + H2O <=> Adenylyl sulfate + Orthophosphate (R00508, EC 3.1.3.7). Catalysed by bifunctional oligoribonuclease and PAP phosphatase NrnA: Bcer98_3291.
  O-Succinyl-L-homoserine + Hydrogen sulfide => Succinate + L-Homocysteine. O-Succinyl-L-homoserine + Hydrogen sulfide <=> L-Homocysteine + Succinate (R01288, EC 2.5.1.48). Catalysed by cystathionine gamma-synthase: Bcer98_2985.
  L-Homocysteine => Hydrogen sulfide. L-Homocysteine + H2O <=> Hydrogen sulfide + Ammonia + 2-Oxobutanoate (R01283, EC 4.4.1.2). Catalysed by cystathionine gamma-lyase / homocysteine desulfhydrase: Bcer98_3084.
  Thiosulfate => Sulfite. Thiosulfate + Cyanide ion <=> Sulfite + Thiocyanate (R01931, EC 2.8.1.1). Catalysed by thiosulfate/3-mercaptopyruvate sulfurtransferase: Bcer98_1310.
  L-Homoserine => O-Succinyl-L-homoserine. Succinyl-CoA + L-Homoserine <=> CoA + O-Succinyl-L-homoserine (R01777, EC 2.3.1.46). Catalysed by homoserine O-acetyltransferase/O-succinyltransferase: Bcer98_3407; homoserine O-succinyltransferase/O-acetyltransferase: Bcer98_3924.
  Alkanesulfonate => Sulfite. Alkanesulfonate + Reduced FMN + Oxygen <=> Aldehyde + FMN + Sulfite + H2O (R07210, EC 1.14.14.5). Catalysed by alkanesulfonate monooxygenase: Bcer98_1997.
  Methanesulfonic acid => Sulfite. Methanesulfonic acid + Reduced FMN + Oxygen <=> FMN + Sulfite + H2O + Formaldehyde (R10206, EC 1.14.14.34, 1.14.14.5). Catalysed by alkanesulfonate monooxygenase: Bcer98_1997.

[Other genes on the map]
  Bcer98_1999: aliphatic sulfonates family ABC transporter, periplsmic ligand-binding protein [K15553]
  Bcer98_1998: binding-protein-dependent transport systems inner membrane component [K15554]
  Bcer98_2000: ABC transporter-related protein [K15555; EC 7.6.2.14]

[Modules complete in this genome]
  Cysteine biosynthesis, serine => cysteine (M00021)
